Lysine metabolism in Chryseobacterium arachidis DSM 27619
Subsystem of EMBL GEMs Chryseobacterium arachidis DSM 27619, a genome-scale metabolic model of Chryseobacterium arachidis DSM 27619. It holds 16 reactions and 8 genes.
The model file names no subsystems; reactions are grouped by the subsystem or pathway that their identifiers have in BiGG, VMH, KEGG or MetaCyc, so a group may be only a fragment of its pathway.

1. Lysine oxygenase, EC 1.13.12.2
   L-Lysine + O2 -> CO2 + H+ + H2O + 5-Aminopentanamide  (cytosol)

2. APENTAMAH, EC 3.5.1.30
   H2O + 5-Aminopentanamide -> 5-Aminopentanoate + Ammonia  (cytosol)
   Genes: WP_072954195.1

3. 5-aminopentanoate:2-oxoglutarate aminotransferase, EC 2.6.1.48
   2-Oxoglutarate + 5-Aminopentanoate <-> L-Glutamate + 5-Oxopentanoate  (cytosol)

4. 2 aminoadipate transaminase, EC 2.6.1.39
   L-Glutamate + 2 Oxoadipate <-> 2-Oxoglutarate + L 2 Aminoadipate  (cytosol)

5. Glutarate-semialdehyde:NAD+ oxidoreductase, EC 1.2.1.20
   H2O + Nicotinamide adenine dinucleotide + 5-Oxopentanoate -> 2 H+ + Nicotinamide adenine dinucleotide - reduced + Glutarate  (cytosol)
   Genes: WP_072955622.1 or WP_072963554.1

6. Glutaryl-CoA synthetase, EC 6.2.1.6
   ATP + Coenzyme A + Glutarate -> ADP + Phosphate + Glutaryl-CoA  (cytosol)
   Genes: WP_072963983.1

7. Glutaryl-CoA dehydrogenase (citosol), EC 1.3.99.7
   Flavin adenine dinucleotide oxidized + H+ + Glutaryl-CoA -> Crotonoyl-CoA + CO2 + Flavin adenine dinucleotide reduced  (cytosol)
   Genes: WP_072959319.1

8. Lysine racemase, EC 5.1.1.9
   L-Lysine <-> D-Lysine  (cytosol)

9. D Lysinepyruvate aminotransferase
   Pyruvate + D-Lysine <-> D-Alanine + 6-Amino-2-oxohexanoate  (cytosol)

10. PPD2CSPp spontaneous cyclization reaction
   6-Amino-2-oxohexanoate <-> H2O + Delta1-Piperideine-2-carboxylate  (cytosol)

11. L PipecolateNADP 2 oxidoreductase, EC 1.5.1.21
   H+ + Nicotinamide adenine dinucleotide phosphate - reduced + Delta1-Piperideine-2-carboxylate -> Nicotinamide adenine dinucleotide phosphate + L-Pipecolate  (cytosol)

12. L Pipecolateoxygen 1 6 oxidoreductase, EC 1.5.3.7
   O2 + L-Pipecolate -> H+ + Hydrogen peroxide + 2,3,4,5-Tetrahydropyridine-2-carboxylate  (cytosol)

13. AAPSAS, EC 1.2.1.31, 1.4.1.18
   H+ + H2O + 2,3,4,5-Tetrahydropyridine-2-carboxylate <-> L 2 Aminoadipate 6 semialdehyde  (cytosol)

14. L-aminoadipate-semialdehyde dehydrogenase (NADH), EC 1.2.1.31
   H2O + Nicotinamide adenine dinucleotide + L 2 Aminoadipate 6 semialdehyde -> 2 H+ + Nicotinamide adenine dinucleotide - reduced + L 2 Aminoadipate  (cytosol)
   Genes: WP_072960027.1

15. 2 Oxoadipatelipoamde 2 oxidoreductase decarboxylating and acceptor succinylating, EC 1.2.4.2
   H+ + 2 Oxoadipate + Lipoamide -> CO2 + S-Glutaryldihydrolipoamide  (cytosol)
   Genes: WP_072956210.1

16. Glutaryl CoAdihydrolipoamide S succinyltransferase, EC 2.3.1.61
   Coenzyme A + S-Glutaryldihydrolipoamide -> Dihydrolipoamide + Glutaryl-CoA  (cytosol)
   Genes: WP_072956213.1